Glycine, serine, alanine, and threonine metabolism in Gordonia aichiensis NBRC 108223
Subsystem of EMBL GEMs Gordonia aichiensis NBRC 108223, a genome-scale metabolic model of Gordonia aichiensis NBRC 108223. It holds 3 reactions and 2 genes.
The model file names no subsystems; reactions are grouped by the subsystem or pathway that their identifiers have in BiGG, VMH, KEGG or MetaCyc, so a group may be only a fragment of its pathway.

1. HSDx, EC 1.1.1.3
   L-Homoserine + NAD+ <-> L-Aspartate 4-semialdehyde + H+ + NADH  (cytosol)
   Genes: WP_005179469.1

2. L-allo-Threonine Aldolase (THRA2i), EC 4.1.2.5
   L-Allo-threonine -> Acetaldehyde + Glycine  (cytosol)
   Genes: WP_005176897.1

3. Threonine aldolase (THRAi), EC 4.1.2.5
   L-Threonine -> Acetaldehyde + Glycine  (cytosol)
   Genes: WP_005176897.1